Tricarboxylic acid cycle in Prunus persica

Class: Carbohydrate metabolism. Proteins placed by automatic annotation (unreviewed entries).

Sub-pathway: succinate from succinyl-CoA (ligase route)
Step 1 of 1: succinate--CoA ligase (ADP-forming) (EC 6.2.1.5). Genes: PRUPE_8G219400 (M5VJR8), PRUPE_5G243700 (M5WB47)
  succinate + ATP + CoA = succinyl-CoA + ADP + phosphate [RHEA:17661]

Sub-pathway: fumarate from succinate (eukaryal route)
Step 1 of 1: succinate dehydrogenase (EC 1.3.5.1). Genes: PRUPE_7G153600 (M5W1V2), PRUPE_6G183100 (M5WPQ4), PRUPE_6G182900 (A0A251NU02), PRUPE_3G297900 (A0A251Q7I8)
  a quinone + succinate = fumarate + a quinol [RHEA:40523]
